EMBL GEMs Aliiglaciecola lipolytica E3: genome-scale metabolic model of Aliiglaciecola lipolytica E3
Built automatically with CarveMe from the RefSeq genome (Machado et al. 2018, PMID 30192979).

The model has 1761 reactions, 1265 metabolites and 865 genes. Metabolites by compartment: cytosol 866, periplasm 231, extracellular space 168.
The model file names no subsystems; reactions are grouped by the subsystem or pathway that their identifiers have in BiGG, VMH, KEGG or MetaCyc, so a group may be only a fragment of its pathway.

Subsystems (reactions, genes):
- Glycerophospholipid metabolism: 192, 23
- Exchange and demand reactions: 166, 0
- Cofactor and Prosthetic Group Biosynthesis: 135, 135
- Transport, Inner Membrane: 132, 41
- Cell Envelope Biosynthesis: 112, 52
- Alternate Carbon Metabolism: 100, 94
- Nucleotide Salvage Pathway: 93, 67
- Transport, Outer Membrane Porin: 80, 6
- Lipopolysaccharide Biosynthesis / Recycling: 60, 34
- Membrane Lipid Metabolism: 57, 38
- Transport: 52, 43
- Transport, extracellular: 34, 24
- Inorganic Ion Transport and Metabolism: 32, 20
- Arginine and proline metabolism: 30, 30
- Murein Recycling: 25, 18
- Oxidative Phosphorylation: 23, 36
- Transport, Outer Membrane: 22, 14
- Purine and Pyrimidine Biosynthesis: 22, 23
- Reactions with no subsystem: 22, 19
- Valine, leucine, and isoleucine metabolism: 21, 17
- Tyrosine, Tryptophan, and Phenylalanine Metabolism: 20, 20
- Glycolysis / Gluconeogenesis: 20, 26
- Methionine Metabolism: 18, 16
- Histidine metabolism: 14, 14
- Threonine and Lysine Metabolism: 13, 17
- Pentose phosphate pathway: 13, 12
- Folate Metabolism: 12, 13
- Murein Biosynthesis: 12, 6
- Cysteine Metabolism: 11, 21
- Citric Acid Cycle: 10, 16
- Glycine and Serine Metabolism: 9, 13
- Nitrogen metabolism: 8, 8
- Lysine metabolism: 8, 7
- Fatty Acid Metabolism: 8, 6
- Amino acids and related molecules: 8, 4
- 4 hydroxyphenylacetate catabolism: 7, 3
- Pyruvate metabolism: 7, 10
- Alanine and Aspartate Metabolism: 7, 9
- Anaplerotic Reactions: 7, 9
- Tyrosine metabolism: 6, 4
- Aromatic Compounds Degradation, B Ketoadipate pathway: 5, 1
- Vitamins and Cofactor Biosynthesis: 5, 3
- Amino Acid Metabolism: 5, 5
- Carbohydrates and related molecules: 5, 3
- Glutamate metabolism: 5, 7
- Lipids: 4, 1
- Aromatic Compound degradation: 4, 1
- Fatty Acid Degradation: 3, 6
- Butanoate metabolism: 3, 2
- Glycerolipid metabolism: 3, 4
- Nucleotides: 3, 3
- Putative Transporters: 3, 2
- Fatty acid activation: 3, 4
- Fructose and mannose metabolism: 3, 1
- Central Metabolism: 3, 5
- Glycine, serine, alanine, and threonine metabolism: 3, 2
- Methylglyoxal Metabolism: 3, 5
- Galactose metabolism: 2, 1
- Propanoate metabolism: 2, 3
- Glycine, serine and threonine metabolism: 2, 1
- Starch and sucrose metabolism: 2, 2
- cyanophycin metabolism: 2, 2
- Membrane bioenergetics: 2, 1
- Purine metabolism: 2, 1
- Folate biosynthesis: 2, 2
- Riboflavin metabolism: 2, 2
- Pyrimidine metabolism: 2, 1
- Biomass and maintenance functions: 2, 3
- Gluconeogenesis: 2, 1
- Respiration: 2, 1
- Xylan Metabolism: 2, 1
- Benzoate degradation: 1, 1
- Pentose and glucuronate interconversions: 1, 1
- Thiamine metabolism: 1, 0
- Coenzymes and prosthetic groups: 1, 0
- Stickland Reaction: 1, 1
- Starch metabolism: 1, 1
- Other Amino Acid Metabolism: 1, 2
- Alternate Carbon and Nitrogen source, Amines and Polyamines Metabolism: 1, 1
- UTP/CTP de novo Synthesis: 1, 0
- Tetrahydrobiopterin: 1, 0
- Valine, leucine and isoleucine degradation: 1, 0
- Methane metabolism: 1, 2
- Energy Metabolism: 1, 0
- Iron uptake and metabolism: 1, 3
- Photosynthesis: 1, 0
- Glycogen Metabolism: 1, 1
- Calvin cycle/Pentose phosphate pathway: 1, 1
- Glutathione metabolism: 1, 2
- Terpenoid backbone biosynthesis: 1, 1
- Citrate cycle (TCA cycle): 1, 1
- Respiratory chain: 1, 1
- Laminarine Metabolism: 1, 1
- Polyprenyl Metabolism: 1, 1
- Inositol Metabolism: 1, 1
- NAD Metabolism: 1, 1
- Other: 1, 0
- Nitrite metabolism: 1, 1
- Arabinogalactan biosynthesis: 1, 0
- TCA cycle: 1, 1
- Homogentisate Pathway: 1, 1
- Raffinose Metabolism: 1, 1
- Alternate Carbon source: 1, 1
- Secondary transporters: 1, 1
- Alanine, aspartate and glutamate metabolism: 1, 1
- Oxidoreduction of electron transfer metabolites: 1, 1
- SUCC transport: 1, 1
- Phosphate and sulfur: 1, 1
- Sulfur metabolism: 1, 2
- Lipopolysaccharide biosynthesis: 1, 1
- Cofactor and Prosthetic Group Metabolism: 1, 4
- Tryptophan metabolism: 1, 1
- Nucleotides and nucleic acids: 1, 1

Biomass reaction Biomass reaction: 0.000215957 10-Formyltetrahydrofolate + 0.497466 L-Alanine + 0.000215957 S-Adenosyl-L-methionine + 0.286451 L-Arginine + 0.233442 L-Asparagine + 0.233442 L-Aspartate + 52.4155 ATP + 0.00504062 Calcium + 0.00504062 Chloride + 0.000557809 Coenzyme A + 9.68419e-05 Co2+ + 0.129292 CTP + 0.000686609 Cu2+ + 0.0886878 L-Cysteine + 0.0253397 DATP + 0.0261638 DCTP + 0.0261638 DGTP + 0.0253397 DTTP + 0.000215957 Flavin adenine dinucleotide oxidized + 0.00650293 Fe2+ + 0.00756142 Fe3+ + 0.254849 L-Glutamine + 0.254849 L-Glutamate + 0.59329 Glycine + 0.208303 GTP + 47.0666 H2O + 0.0917461 L-Histidine + 0.281354 L-Isoleucine + 0.189029 Potassium + 0.436303 L-Leucine + 0.332324 L-Lysine + 0.148832 L-Methionine + 0.00840103 Magnesium + 0.000215957 5,10-Methylenetetrahydrofolate + 0.000669178 Mn2+ + 9.68419e-05 Menaquinol 8 + 0.00177318 Nicotinamide adenine dinucleotide + 0.000432883 Nicotinamide adenine dinucleotide phosphate + 0.179414 L-Phenylalanine + 0.214074 L-Proline + 0.000215957 Pyridoxal 5'-phosphate + 0.000215957 Riboflavin + 0.208977 L-Serine + 0.004201 Sulfate + 0.000215957 5,6,7,8-Tetrahydrofolate + 0.000215957 Thiamine diphosphate + 0.245675 L-Threonine + 0.0550478 L-Tryptophan + 0.133541 L-Tyrosine + 0.0968419 Undecaprenyl-diphospho-N-acetylmuramoyl-(N-acetylglucosamine)-L-ala-D-glu-meso-2,6-diaminopimeloyl-D-ala-D-ala + 0.139553 UTP + 0.409798 L-Valine + 0.000330231 Zinc => 52.2462 ADP + 52.2462 H+ + 52.242 Phosphate + 0.749462 Diphosphate